Organism: Kerstersia gyiorum. Proteins placed by automatic annotation (unreviewed entries).

Sub-pathway: pyridoxine 5'-phosphate from D-erythrose 4-phosphate
Step 3 of 5: phosphoserine transaminase (EC 2.6.1.52). Genes: serC (AAV32_00275, A0A171KVC3), serC (AAV32_02485, A0A171KWB0)
  4-(phosphooxy)-L-threonine + 2-oxoglutarate = (R)-3-hydroxy-2-oxo-4-phosphooxybutanoate + L-glutamate [RHEA:16573]
  O-phospho-L-serine + 2-oxoglutarate = 3-phosphooxypyruvate + L-glutamate [RHEA:14329]
Step 5 of 5: pyridoxine 5'-phosphate synthase (EC 2.6.99.2). Genes: pdxJ (AAV32_08060, A0A171KSQ4)
  3-amino-2-oxopropyl phosphate + 1-deoxy-D-xylulose 5-phosphate = pyridoxine 5'-phosphate + phosphate + 2 H2O + H(+) [RHEA:15265]

Pathway: pyridoxine 5'-phosphate biosynthesis (cofactor biosynthesis) in Kerstersia gyiorum.
